Organism: Radiobacillus deserti TKL69, genome GCF_007301515.1 (Bacilli); 10 of 12 orthologous groups of one pathway present.

- MetL1, Aspartate kinase (COG0527; EC 2.7.2.4): FN924_RS08615 (WP_143893605.1, 406 aa), FN924_RS10345 (WP_143894234.1, 448 aa)
- Asd, Aspartate-semialdehyde dehydrogenase (COG0136; EC 1.2.1.11): FN924_RS08610 (WP_143893603.1, 348 aa)
- DapA, 4-hydroxy-tetrahydrodipicolinate synthase (COG0329; EC 4.3.3.7): FN924_RS08620 (WP_143893607.1, 289 aa), FN924_RS09270 (WP_143893835.1, 295 aa)
- DapB, 4-hydroxy-tetrahydrodipicolinate reductase (COG0289; EC 1.17.1.8): FN924_RS09760 (WP_143894021.1, 266 aa)
- DapD, Tetrahydrodipicolinate N-succinyltransferase (COG2171; EC 2.3.1.117): FN924_RS07525 (WP_194709702.1, 240 aa)
- AbgB, N-acetyldiaminopimelate deacetylase (COG1473; EC 3.5.1.47): FN924_RS05805 (WP_143892601.1, 388 aa), FN924_RS07530 (WP_143893210.1, 377 aa), FN924_RS17760 (WP_143896809.1, 391 aa)
- DapF, Diaminopimelate epimerase (COG0253; EC 5.1.1.7): FN924_RS12705 (WP_143895050.1, 287 aa)
- LysA, Diaminopimelate decarboxylase (COG0019; EC 4.1.1.20): FN924_RS10140 (WP_143894161.1, 444 aa), FN924_RS18210 (WP_143897291.1, 375 aa)
- LysX, LysW-2-aminoadipate ligase (COG0189; EC 6.3.2.43): FN924_RS09300 (WP_143893848.1, 271 aa), FN924_RS11475 (WP_143894610.1, 296 aa), FN924_RS11480 (WP_143894612.1, 284 aa), FN924_RS17460 (WP_143896703.1, 314 aa)
- Saccharopine reductase, EC 1.5.1.10 (COG1748): FN924_RS15935 (WP_158634048.1, 148 aa), FN924_RS18205 (WP_143896963.1, 410 aa)
Not found in this genome: ARO8 (COG1167), Lys2b (COG3320)

Pathway or system: Lysine biosynthesis.
